DNA replication in Flammeovirga pectinis

Class: Genetic information processing. Proteins placed by automatic annotation (unreviewed entries).

Member: ribonucleoside-diphosphate reductase (EC 1.17.4.1). Genes: EI427_08730 (A0A3S9P2A0)
  a 2'-deoxyribonucleoside 5'-diphosphate + [thioredoxin]-disulfide + H2O = a ribonucleoside 5'-diphosphate + [thioredoxin]-dithiol [RHEA:23252]
Other members. Genes: EI427_08735 (A0A3Q9FKN6)
